Organism: Helianthus annuus
Source: MapMan bin assignment (PLAZA 5.0)

Genes assigned to this bin (1):
- HanXRQChr06g0165871

MapMan bin: RNA biosynthesis > organelle machinery > RNA polymerase activities > plastid-encoded RNA polymerase (PEP) complex > essential co-factor components > component PAP11/MURE
Identifier: 15.6.1.2.2.11
Parent bin: RNA biosynthesis > organelle machinery > RNA polymerase activities > plastid-encoded RNA polymerase (PEP) complex > essential co-factor components
